Organism: Vulgatibacter incomptus. Proteins placed by automatic annotation (unreviewed entries).

Sub-pathway: 7,8-dihydroneopterin triphosphate from GTP
Step 1 of 1: GTP cyclohydrolase I (EC 3.5.4.16). Genes: folE (AKJ08_1371, A0A0K1PCY4)
  GTP + H2O = 7,8-dihydroneopterin 3'-triphosphate + formate + H(+) [RHEA:17473]

Pathway: 7,8-dihydroneopterin triphosphate biosynthesis (cofactor biosynthesis) in Vulgatibacter incomptus.
